Pathway: Phototransduction - fly - Pteronotus mesoamericanus (Parnell's mustached bat)
KEGG pathway ppam04745
Organism: Pteronotus mesoamericanus (Parnell's mustached bat) (Eukaryotes > Animals > Mammals > Chiroptera)
The steps and any description are KEGG's general ones. This genome's genes are matched to them by orthology.
Class: Organismal Systems > Sensory system

## Interactions and regulation (reference wiring, genes placed by orthology)
  Key: -> activation, -| inhibition, => induced expression, =| repressed expression, --- binding, -+- dissociation, ..> indirect effect, -/- lost interaction, ... state change.
  CALML4 group (CALML4, CALM2, CALM1, CALML6, CALM3, CALML3, 129084580 [CALM], 129086576 [CALM]) --- MYO3B/MYO3A
  MYO3B/MYO3A --- ACTB/ACTG1
  GNG13/129078244 [GNAQ] -> PLCB2 group (PLCB2, PLCB3, PLCB4, PLCB1)
  PLCB2 group -> Diacylglycerol; D-myo-Inositol 1,4,5-trisphosphate
  Diacylglycerol -> PRKCA
  PRKCA -> TRPC4 (phosphorylation)
  D-myo-Inositol 1,4,5-trisphosphate -> ITPR1
  Arachidonate -> TRPC4
  Calcium cation -> PRKCA
  Calcium cation --- CALML4 group
  Calcium cation ..> TRPC4

## Genes
  GRK2 (129068539): beta-adrenergic receptor kinase 1 [K00910; EC 2.7.11.15]
  GRK3 (129087247): beta-adrenergic receptor kinase 2 isoform X1 [K00910; EC 2.7.11.15]
  CALML4 (129063259): calmodulin-like protein 4 isoform X1 [K02183]
  CALM2 (129065634): calmodulin-2 [K02183]
  CALM1 (129065835): calmodulin-1 [K02183]
  CALML6 (129078752): calmodulin-like protein 6 [K02183]
  CALM3 (129082875): calmodulin-3 [K02183]
  129084580: calmodulin-like [K02183]
  129086576: calmodulin-alpha-like [K02183]
  CALML3 (129087301): calmodulin-like protein 3 [K02183]
  PRKCA (129070225): protein kinase C alpha type [K02677; EC 2.7.11.13]
  CAMK2D (129062638): calcium/calmodulin-dependent protein kinase type II subunit delta isoform X1 [K04515; EC 2.7.11.17]
  CAMK2A (129066548): calcium/calmodulin-dependent protein kinase type II subunit alpha isoform X1 [K04515; EC 2.7.11.17]
  CAMK2B (129068934): calcium/calmodulin-dependent protein kinase type II subunit beta isoform X1 [K04515; EC 2.7.11.17]
  CAMK2G (129069869): calcium/calmodulin-dependent protein kinase type II subunit gamma isoform X1 [K04515; EC 2.7.11.17]
  GNG13 (129083348): guanine nucleotide-binding protein G(I)/G(S)/G(O) subunit gamma-13 [K04547]
  129078244: guanine nucleotide-binding protein G(q) subunit alpha [K04634]
  ITPR1 (129087685): inositol 1,4,5-trisphosphate receptor type 1 isoform X1 [K04958]
  TRPC4 (129081146): short transient receptor potential channel 4 isoform X1 [K04967]
  ACTB (129069129): actin, cytoplasmic 1 [K05692]
  ACTG1 (129086550): actin, cytoplasmic 2 [K05692]
  PLCB2 (129064066): 1-phosphatidylinositol 4,5-bisphosphate phosphodiesterase beta-2 [K05858; EC 3.1.4.11]
  PLCB3 (129068613): 1-phosphatidylinositol 4,5-bisphosphate phosphodiesterase beta-3 [K05858; EC 3.1.4.11]
  PLCB4 (129070855): 1-phosphatidylinositol 4,5-bisphosphate phosphodiesterase beta-4 isoform X1 [K05858; EC 3.1.4.11]
  PLCB1 (129070857): 1-phosphatidylinositol 4,5-bisphosphate phosphodiesterase beta-1 isoform X1 [K05858; EC 3.1.4.11]
  MYO3B (129061856): myosin-IIIb [K08834; EC 2.7.11.1]
  MYO3A (129084224): myosin-IIIa [K08834; EC 2.7.11.1]
  DAGLA (129062756): diacylglycerol lipase-alpha [K13806; EC 3.1.1.116]
  DAGLB (129067999): diacylglycerol lipase-beta [K13806; EC 3.1.1.116]
  PPEF1 (129076981): serine\/threonine-protein phosphatase with EF-hands 1 [K13807; EC 3.1.3.16]
  PPEF2 (129083935): serine\/threonine-protein phosphatase with EF-hands 2 [K13807; EC 3.1.3.16]
